# Flavin Biosynthesis (SMP0465724)

Organism: Helicobacter bilis ATCC 43879
Category: Metabolite Pathway / Metabolic
Propagated by homology from SMP0001985

## Summary
The process of flavin biosynthesis starts with GTP being metabolized by interacting with 3 molecules of water through a GTP cyclohydrolase resulting in a release of formic acid, a pyrophosphate, two hydrog ions and 2,5-diamino-6-(5-phospho-D-ribosylamino)pyrimidin-4(3H)-one or 2,5-Diamino-6-hydroxy-4-(5-phosphoribosylamino)pyrimidine. Either of these compounds interacts with a water molecule and a hydrogen ion through a fused diaminohydroxyphosphoribosylaminopyrimidine deaminase / 5-amino-6-(5-phosphoribosylamino)uracil reductase resulting in an ammonium and 5-amino-6-(5-phospho-D-ribosylamino)uracil. This compound then interacts with a hydrogen ion through a NADPH dependent fused diaminohydroxyphosphoribosylaminopyrimidine deaminase / 5-amino-6-(5-phosphoribosylamino)uracil reductase resulting in the release of a NADP and a 5-amino-6-(5-phospho-D-ribitylamino)uracil. This compound then interacts with a water molecule through a 5-amino-6-(5-phospho-D-ribitylamino)uracil phosphatase resulting in a release of a phosphate, and a 5-amino-6-(D-ribitylamino)uracil. D-ribulose 5-phosphate interacts with a3,4-dihydroxy-2-butanone 4-phosphate synthase resulting in the release of formic acid, a hydrogen ion and 1-deoxy-L-glycero-tetrulose 4-phosphate. A 5-amino-6-(D-ribitylamino)uracil and 1-deoxy-L-glycero-tetrulose 4-phosphate interact through a 6,7-dimethyl-8-ribityllumazine synthase resulting in the release of 2 water molecules, a phosphate, a hydrogen ion and a 6,7-dimethyl-8-(1-D-ribityl)lumazine. The latter compound then interacts with a hydrogen ion through a riboflavin synthase resulting in the release of a riboflavin and a 5-amino-6-(d-ribitylamino)uracil. The riboflavin is then phosphorylated through an ATP dependent riboflavin kinase resulting in the release of a ADP, a hydrogen ion and a FLAVIN MONONUCLEOTIDE. The flavin mononucleotide interad with a hydrogen ion and an ATP through the riboflavin kinase resulting in the release of a pyrophosphate and Flavin Adenine dinucleotide. This compound is then exported into the periplasm through a FMN/FAD exporter.

## Reactions among these elements
1. D-Ribulose 5-phosphate => Formic acid + Hydrogen Ion + 1-Deoxy-L-glycero-tetrulose 4-phosphate; catalysed by 3,4-dihydroxy-2-butanone 4-phosphate synthase
2. 6,7-Dimethyl-8-(1-D-ribityl)lumazine + Hydrogen Ion => Riboflavin + 5-Amino-6-ribitylamino uracil; catalysed by riboflavin synthase
3. 5-Amino-6-ribitylamino uracil + 3,4-Dihydroxy-2-butanone-4-P => 6,7-Dimethyl-8-(1-D-ribityl)lumazine + 2 Water + Phosphate; catalysed by riboflavin synthase

## Proteins
Transporter; GTP cyclohydrolase 1; Riboflavin biosynthesis protein ribD; Uncharacterized protein; riboflavin synthase; 3,4-dihydroxy-2-butanone 4-phosphate synthase

## Genes in the diagram
HRAG_00725, folE, HRAG_00344, HRAG_00788, HRAG_00378, HRAG_00584, ribB

## Compounds and other labels in the diagram
1-Deoxy-L-glycero-tetrulose 4-phosphate; 2,5-Diamino-6-(5'-phosphoribosylamino)-4-pyrimidineone; 2,5-Diamino-6-hydroxy-4-(5-phosphoribosylamino)pyrimidine; 3,4-Dihydroxy-2-butanone-4-P; 4Fe-4S; 5-Amino-6-(5'-phosphoribitylamino)uracil; 5-Amino-6-(5'-phosphoribosylamino)uracil; 5-Amino-6-ribitylamino uracil; 6,7-Dimethyl-8-(1-D-ribityl)lumazine; Adenosine diphosphate; Adenosine triphosphate; Ammonium; D-Ribulose 5-phosphate; FAD; Flavin Mononucleotide; Formic acid; Guanosine triphosphate; Hydrogen Ion; Magnesium; NADP; NADPH; Phosphate; Protein; Pyrophosphate; Riboflavin; Riboflavin reduced; Siroheme; Water